Organism: Solanum tuberosum
Source: MapMan bin assignment (Mercator4 v7, UniTato)

Genes assigned to this bin (2):
- Soltu.DM.01G032670
- Soltu.DM.09G003290

MapMan bin: Protein homeostasis > proteolysis > serine peptidase activities > SBT-type protease activities > protease *(SBT4)
Identifier: 19.3.2.1.4
Parent bin: Protein homeostasis > proteolysis > serine peptidase activities > SBT-type protease activities
